linoleate biosynthesis I (plants)

Organism: Panicum hallii
Source: PhalliiCyc enzyme list, placed on PMN pathways by enzyme name (computationally predicted pathway/genome database)

Identifier: PWY-5995
Pathway class: Linoleate Biosynthesis
Linked pathways: oleoyl-CoA -> oleate biosynthesis I (plants); a [glycerolipid]-linoleate -> α-linolenate biosynthesis I (plants and red algae)
Evidence in the reference record: curator inference

Summary (from the reference record of this pathway):
Linoleate (18:2) is a polyunsaturated fatty acid that is abundant in many vegetable oils, especially safflower and sunflower oils. It is an essential dietary requirement for all mammals that lack the delta12 desaturase that produces it. Linolenate (18:3), a further desaturated form from linoleate is the precursor of plant hormone jasmonic acids. Linoleate is derived from oleate (18:1). The second double bound was inserted after oleate is attached to lipids (see glycolipid desaturation, phospholipid desaturation). As depicted here, free oleate after released from oleoyl-[acp], is activated as oleoyl-CoA. Oleoyl-CoA is then incorporated into lipids and is further desaturated to linoleoyl groups.

Reaction steps:
1. oleoyl-CoA + a glycerolipid <=> a [glycerolipid]-oleate + coenzyme A (EC 2.3.1.23; RXN-9670)
   no enzyme is linked to this step in the database
2. a [glycerolipid]-oleate + 2 reduced ferredoxin [iron-sulfur] cluster + dioxygen + 2 H+ => a [glycerolipid]-linoleate + 2 oxidized ferredoxin [iron-sulfur] cluster + 2 H2O (EC 1.14.19.23; RXN-16036)
   no enzyme is linked to this step in the database
3. a [glycerolipid]-oleate + 2 ferrocytochrome b5 + dioxygen + 2 H+ => a [glycerolipid]-linoleate + 2 ferricytochrome b5 + 2 H2O (EC 1.14.19.22; RXN-9669)
   enzyme: oleoyl-lipid 12-desaturase, encoded by Pahal.6G216500
   follows step 1
4. a [glycerolipid]-linoleate + coenzyme A => linoleoyl-CoA + a glycerolipid (EC 2.3.1.23; RXN-16045)
   no enzyme is linked to this step in the database
   follows step 2

Genes (1): Pahal.6G216500
